Threonine biosynthesis in Butyrivibrio proteoclasticus B316

Genome GCF_000145035.1 (Clostridia); 2 of 3 orthologous groups present.

- SrkA, Homoserine kinase (COG2334; EC 2.7.1.39): BPR_RS08585 (WP_013281081.1, 430 aa), BPR_RS14065 (WP_013282157.1, 348 aa)
- ThrC, Threonine synthase (COG0498; EC 4.2.3.1): BPR_RS05415 (WP_013280455.1, 497 aa)
Not found in this genome: ThrB (COG0083)
